Organism: Micromonospora sediminicola. Proteins placed by automatic annotation (unreviewed entries).

Sub-pathway: N(2)-acetyl-L-ornithine from L-glutamate
Step 1 of 4: amino-acid N-acetyltransferase (EC 2.3.1.1); glutamate N-acetyltransferase (EC 2.3.1.35). Genes: argJ (GA0070622_4417, A0A1A9BE37)
  L-glutamate + acetyl-CoA = N-acetyl-L-glutamate + CoA + H(+) [RHEA:24292]
  N(2)-acetyl-L-ornithine + L-glutamate = N-acetyl-L-glutamate + L-ornithine [RHEA:15349]
Step 2 of 4: acetylglutamate kinase (EC 2.7.2.8). Genes: argB (GA0070622_4416, A0A1A9BCW8)
  N-acetyl-L-glutamate + ATP = N-acetyl-L-glutamyl 5-phosphate + ADP [RHEA:14629]
Step 3 of 4: N-acetyl-gamma-glutamyl-phosphate reductase (EC 1.2.1.38). Genes: argC (GA0070622_4418, A0A1A9BER5)
  N-acetyl-L-glutamate 5-semialdehyde + phosphate + NADP(+) = N-acetyl-L-glutamyl 5-phosphate + NADPH + H(+) [RHEA:21588]
Step 4 of 4: acetylornithine transaminase (EC 2.6.1.11). Genes: argD (GA0070622_4415, A0A1A9BEG4)
  N(2)-acetyl-L-ornithine + 2-oxoglutarate = N-acetyl-L-glutamate 5-semialdehyde + L-glutamate [RHEA:18049]

Sub-pathway: carbamoyl phosphate from bicarbonate
Step 1 of 1: carbamoyl-phosphate synthase (glutamine-hydrolyzing) (EC 6.3.5.5). Genes: carA (GA0070622_4456, A0A1A9BD11)
  hydrogencarbonate + L-glutamine + 2 ATP + H2O = carbamoyl phosphate + L-glutamate + 2 ADP + phosphate + 2 H(+) [RHEA:18633]
  L-glutamine + H2O = L-glutamate + NH4(+) [RHEA:15889]
Step 1 of 1: carbamoyl-phosphate synthase (glutamine-hydrolyzing) (EC 6.3.5.5); carbamoyl-phosphate synthase (ammonia) (EC 6.3.4.16). Genes: carB (GA0070622_4455, A0A1A9BEL1)
  hydrogencarbonate + L-glutamine + 2 ATP + H2O = carbamoyl phosphate + L-glutamate + 2 ADP + phosphate + 2 H(+) [RHEA:18633]
  hydrogencarbonate + NH4(+) + 2 ATP = carbamoyl phosphate + 2 ADP + phosphate + 2 H(+) [RHEA:18029]

Sub-pathway: L-arginine from L-ornithine and carbamoyl phosphate
Step 2 of 3: argininosuccinate synthase (EC 6.3.4.5). Genes: argG (GA0070622_2551, A0A1A9B8T7), argG (GA0070622_4412, A0A1A9BE32)
  L-citrulline + L-aspartate + ATP = 2-(N(omega)-L-arginino)succinate + AMP + diphosphate + H(+) [RHEA:10932]
Step 3 of 3: argininosuccinate lyase (EC 4.3.2.1). Genes: argH (GA0070622_4411, A0A1A9BCV7)
  2-(N(omega)-L-arginino)succinate = fumarate + L-arginine [RHEA:24020]

Not placed at a step:
Other members. Genes: GA0070622_2709 (A0A1A9B9Q4), GA0070622_3115 (A0A1A9BAC1), argR (GA0070622_4413, A0A1A9BER0)

Pathway: L-arginine biosynthesis (amino-acid biosynthesis) in Micromonospora sediminicola.
